Organism: Caballeronia zhejiangensis. Proteins placed by automatic annotation (unreviewed entries).

Sub-pathway: glycolate from 2-phosphoglycolate
Step 1 of 1: phosphoglycolate phosphatase (EC 3.1.3.18). Genes: BG60_27290 (A0A656QAK9)
  2-phosphoglycolate + H2O = glycolate + phosphate [RHEA:14369]

Pathway: glycolate biosynthesis (organic acid metabolism) in Caballeronia zhejiangensis.
